Organism: Salvia bowleyana
Source: MapMan bin assignment (PLAZA 5.0)

Genes assigned to this bin (1):
- SalBow2G0652

MapMan bin: Protein modification > phosphorylation > protein kinase (WEE)
Identifier: 18.4.19
Parent bin: Protein modification > phosphorylation
